Glycolysis in Leeuwenhoekiella aestuarii

Class: Carbohydrate degradation. Proteins placed by automatic annotation (unreviewed entries).

Sub-pathway: D-glyceraldehyde 3-phosphate and glycerone phosphate from D-glucose
Step 2 of 4: glucose-6-phosphate isomerase (EC 5.3.1.9). Genes: pgi (DSM04_101337, A0A4Q0P074)
  alpha-D-glucose 6-phosphate = beta-D-fructose 6-phosphate [RHEA:11816]
Step 3 of 4: 6-phosphofructokinase (EC 2.7.1.11). Genes: pfkA (DSM04_102171, A0A4Q0NWS6)
  beta-D-fructose 6-phosphate + ATP = beta-D-fructose 1,6-bisphosphate + ADP + H(+) [RHEA:16109]
Step 4 of 4: fructose-bisphosphate aldolase (EC 4.1.2.13). Genes: DSM04_10327 (A0A4Q0NWJ3), DSM04_10282 (A0A4Q0NXZ2)
  beta-D-fructose 1,6-bisphosphate = D-glyceraldehyde 3-phosphate + dihydroxyacetone phosphate [RHEA:14729]

Sub-pathway: D-glyceraldehyde 3-phosphate from glycerone phosphate
Step 1 of 1: triose-phosphate isomerase (EC 5.3.1.1). Genes: tpiA (DSM04_10216, A0A4Q0NVY1)
  D-glyceraldehyde 3-phosphate = dihydroxyacetone phosphate [RHEA:18585]

Sub-pathway: pyruvate from D-glyceraldehyde 3-phosphate
Step 2 of 5: phosphoglycerate kinase (EC 2.7.2.3). Genes: pgk (DSM04_101116, A0A4V1KPU7)
  (2R)-3-phosphoglycerate + ATP = (2R)-3-phospho-glyceroyl phosphate + ADP [RHEA:14801]
Step 3 of 5: phosphoglycerate mutase (2,3-diphosphoglycerate-dependent) (EC 5.4.2.11); phosphoglycerate mutase (2,3-diphosphoglycerate-independent) (EC 5.4.2.12). Genes: gpmI (DSM04_107181, A0A4Q0NQ28)
  (2R)-2-phosphoglycerate = (2R)-3-phosphoglycerate [RHEA:15901]
Step 4 of 5: phosphopyruvate hydratase (EC 4.2.1.11). Genes: eno (DSM04_10667, A0A4Q0NQF9)
  (2R)-2-phosphoglycerate = phosphoenolpyruvate + H2O [RHEA:10164]
Step 5 of 5: pyruvate kinase (EC 2.7.1.40). Genes: DSM04_101240 (A0A4V1KPV9)
  pyruvate + ATP = phosphoenolpyruvate + ADP + H(+) [RHEA:18157]
